Vesicle trafficking > post-Golgi trafficking > vesicle tethering > GARP/EARP complexes > component VPS51/UNH
Lolium perenne, MapMan bin assignment (PLAZA 5.0)

Identifier: 22.3.4.8.1
Parent bin: Vesicle trafficking > post-Golgi trafficking > vesicle tethering > GARP/EARP complexes

Genes assigned to this bin (1):
- V3.Lp_chr4_0G6030
